Organism: Paraclostridium benzoelyticum. Proteins placed by automatic annotation (unreviewed entries).

Member: N-acetylmuramic acid 6-phosphate etherase (EC 4.2.1.126). Genes: murQ (VN21_07160, A0A0M3DK24), murQ (VN21_05525, A0A0M3DKP2)
  N-acetyl-D-muramate 6-phosphate + H2O = N-acetyl-D-glucosamine 6-phosphate + (R)-lactate [RHEA:26410]

Pathway: N-acetylmuramate degradation (amino-sugar metabolism) in Paraclostridium benzoelyticum.
